Glycerolipid metabolism in Acetobacter sp. CAG:977 (metagenomic species pangenome msp_0895)
Subsystem of Gut microbiome atlas model msp_0895, a genome-scale metabolic model of Acetobacter sp. CAG:977 (metagenomic species pangenome msp_0895). It holds 10 reactions.
The model file names no subsystems; reactions are grouped by the subsystem or pathway that their identifiers have in BiGG, VMH, KEGG or MetaCyc, so a group may be only a fragment of its pathway.

1. Glycerol:NAD+ oxidoreductase (rxn00762), EC 1.1.1.6
   NADH + H+ + Glycerone => NAD + Glycerol  (cytosol)

2. Glycerol:NAD+ oxidoreductase (rxn00763), EC 1.1.1.1, 1.1.1.2, 1.1.1.21, 1.1.1.72
   NADH + H+ + D-Glyceraldehyde => NAD + Glycerol  (cytosol)

3. Glycerol:NADP+ oxidoreductase (rxn00765), EC 1.1.1.1, 1.1.1.2, 1.1.1.21, 1.1.1.72
   NADPH + H+ + D-Glyceraldehyde => NADP + Glycerol  (cytosol)

4. D-Glyceraldehyde:NAD+ oxidoreductase (rxn01286), EC 1.2.1.3
   H2O + NAD + D-Glyceraldehyde => NADH + 2 H+ + Glycerate  (cytosol)

5. acyl-CoA:sn-glycerol-3-phosphate 1-O-acyltransferase (rxn05901), EC 2.3.1.15
   Glycerol-3-phosphate + Acyl-CoA => CoA + 1-Acyl-sn-glycerol 3-phosphate  (cytosol)

6. 1-acylglycerol-3-phosphate O-acyltransferase (rxn06140), EC 2.3.1.51
   1-Acyl-sn-glycerol 3-phosphate + Acyl-CoA => CoA + 1,2-diacyl-sn-glycerol 3-phosphate  (cytosol)

7. ATP:1,2-diacylglycerol 3-phosphotransferase (rxn06139), EC 2.7.1.107
   ATP + 1,2-Diacyl-sn-glycerol => ADP + 1,2-diacyl-sn-glycerol 3-phosphate  (cytosol)

8. UDPglucose:1,2-diacylglycerol 3-D-glucosyltransferase (rxn06219), EC 2.4.1.157
   UDP-glucose + 1,2-Diacyl-sn-glycerol <=> UDP + Glcbeta1->3acyl2Gro  (cytosol)

9. Diglucosyl diacylglycerol synthase (rxn06671), EC 2.4.1.-
   UDP-glucose + Glcbeta1->3acyl2Gro <=> UDP + Diglucosyl-diacylglycerol  (cytosol)

10. Phosphatidylglycerol:membrane-derived-oligosaccharide-D-glucose (rxn06850), EC 2.7.8.20
   Phosphatidylglycerol + Diglucosyl-diacylglycerol <=> 1,2-Diacyl-sn-glycerol + Glycerophosphoglycoglycerolipid  (cytosol)